Glycerophospholipid metabolism in Candidatus Frankia alpina

Class: Membrane lipid metabolism. Proteins placed by automatic annotation (unreviewed entries).

Member: glycerol-3-phosphate dehydrogenase [NAD(P)(+)] (EC 1.1.1.94); glycerol-3-phosphate dehydrogenase (NAD(+)) (EC 1.1.1.8). Genes: gpsA (E7Y31_00020, A0A4S5EUZ3)
  sn-glycerol 3-phosphate + NAD(+) = dihydroxyacetone phosphate + NADH + H(+) [RHEA:11092]
  sn-glycerol 3-phosphate + NADP(+) = dihydroxyacetone phosphate + NADPH + H(+) [RHEA:11096]
